Polypeptide chain elongation in Mycoplasmopsis mustelae

Class: Protein biosynthesis. Proteins placed by automatic annotation (unreviewed entries).

Other members. Genes: efp (BCF59_0084, A0A4R7UCK1)
